Organism: Thermincola carboxydiphila JR. Proteins placed by automatic annotation (unreviewed entries).

Sub-pathway: GMP from XMP (L-Gln route)
Step 1 of 1: GMP synthase (glutamine-hydrolyzing) (EC 6.3.5.2). Genes: guaA (TherJR_0787, D5XCM8)
  XMP + L-glutamine + ATP + H2O = GMP + L-glutamate + AMP + diphosphate + 2 H(+) [RHEA:11680]

Pathway: GMP biosynthesis (purine metabolism) in Thermincola carboxydiphila JR.
